L-tryptophan biosynthesis in Lapillicoccus jejuensis

Class: Amino-acid biosynthesis. Proteins placed by automatic annotation (unreviewed entries).

Sub-pathway: L-tryptophan from chorismate
Step 1 of 5: anthranilate synthase (EC 4.1.3.27). Genes: trpE (FB458_3184, A0A542E460)
  chorismate + L-glutamine = anthranilate + pyruvate + L-glutamate + H(+) [RHEA:21732]
Step 2 of 5: anthranilate phosphoribosyltransferase (EC 2.4.2.18). Genes: trpD (FB458_3779, A0A542E5N9)
  N-(5-phospho-beta-D-ribosyl)anthranilate + diphosphate = 5-phospho-alpha-D-ribose 1-diphosphate + anthranilate [RHEA:11768]
Step 4 of 5: indole-3-glycerol-phosphate synthase (EC 4.1.1.48). Genes: trpC (FB458_3189, A0A542E408)
  1-(2-carboxyphenylamino)-1-deoxy-D-ribulose 5-phosphate + H(+) = (1S,2R)-1-C-(indol-3-yl)glycerol 3-phosphate + CO2 + H2O [RHEA:23476]
Step 5 of 5: tryptophan synthase (EC 4.2.1.20). Genes: trpB (FB458_0242, A0A542DVS2), trpA (FB458_3191, A0A542E3Z6), trpB (FB458_3190, A0A542E404)
  (1S,2R)-1-C-(indol-3-yl)glycerol 3-phosphate + L-serine = D-glyceraldehyde 3-phosphate + L-tryptophan + H2O [RHEA:10532]
